Pathway: Starch and sucrose metabolism - Paenibacillus albus
KEGG pathway palb00500
Organism: Paenibacillus albus (Prokaryotes > Bacteria > Bacilli > Paenibacillus)
Genes are placed on KEGG's reference pathway by orthology. The organism may not use every step.
Class: Metabolism > Carbohydrate metabolism

[Glycogen biosynthesis, glucose-1P => glycogen/starch (module M00854, complete in this genome)]
(1) D-Glucose 1-phosphate => UDP-glucose. UTP + D-Glucose 1-phosphate <=> Diphosphate + UDP-glucose (R00289, EC 2.7.7.9). Catalysed by UTP--glucose-1-phosphate uridylyltransferase: galU (EJC50_01995), galU (EJC50_29210).
(2) UDP-glucose => Amylose. Reaction R00292. No gene is listed for this step.
(3) From the substrate of step 1: D-Glucose 1-phosphate => ADP-glucose. ATP + D-Glucose 1-phosphate <=> Diphosphate + ADP-glucose (R00948, EC 2.7.7.27). Catalysed by glucose-1-phosphate adenylyltransferase: glgD (EJC50_22435), EJC50_22440.
(4) ADP-glucose => Amylose. ADP-glucose + Amylose <=> ADP + Amylose (R02421, EC 2.4.1.21). Catalysed by starch synthase: glgA (EJC50_22430).
(5) Amylose <=> Starch (R02110, EC 2.4.1.18). Catalysed by 1,4-alpha-glucan branching enzyme: glgB (EJC50_22445); 1,4-alpha-glucan branching enzyme: EJC50_17265.

[Glycogen degradation, glycogen => glucose-6P (module M00855, partly present)]
(1) Starch => D-Glucose 1-phosphate. Starch + Orthophosphate <=> Amylose + D-Glucose 1-phosphate (R02111, EC 2.4.1.1). Catalysed by glycogen phosphorylase: glgP (EJC50_17700).
(2) D-Glucose 1-phosphate <=> D-Glucose 6-phosphate (R08639, EC 5.4.2.2). Catalysed by phosphoglucomutase: EJC50_01825.

[Further reactions]
D-Glucose => D-Glucose 6-phosphate. ATP + D-Glucose <=> ADP + D-Glucose 6-phosphate (R00299, EC 2.7.1.2). Catalysed by glucokinase: EJC50_00635, EJC50_03035, EJC50_05285, EJC50_25070, EJC50_27625.
D-Glucose 6-phosphate <=> D-Fructose 6-phosphate (R00771, EC 5.3.1.9). Catalysed by glucose-6-phosphate isomerase: EJC50_27310.
alpha,alpha-Trehalose => alpha,alpha'-Trehalose 6-phosphate. alpha,alpha-Trehalose + Protein N(pi)-phospho-L-histidine <=> alpha,alpha'-Trehalose 6-phosphate + Protein histidine (R02780, EC 2.7.1.201). Catalysed by sugar PTS system EIIA component: EJC50_02355.
Cellobiose => D-Glucose. Cellobiose + H2O <=> 2 D-Glucose (R00306, EC 3.2.1.21). Catalysed by beta-glucosidase: bglX (EJC50_24755); beta-glucosidase: EJC50_28145.
6-Phospho-beta-D-glucosyl-(1,4)-D-glucose => D-Glucose 6-phosphate + D-Glucose. 6-Phospho-beta-D-glucosyl-(1,4)-D-glucose + H2O <=> D-Glucose + D-Glucose 6-phosphate (R00839, EC 3.2.1.86). Catalysed by 6-phospho-beta-glucosidase: EJC50_06340.
Cellulose => Cellodextrin. Cellulose + H2O <=> Cellulose + Cellodextrin (R11307, EC 3.2.1.4). Catalysed by endoglucanase: EJC50_20435.
Cellodextrin => Cellobiose + D-Glucose. Cellodextrin + (n-2) H2O <=> (n-2) D-Glucose + Cellobiose (R02887, EC 3.2.1.21). Catalysed by beta-glucosidase: bglX; beta-glucosidase: EJC50_28145.
Cellodextrin <=> Cellobiose (R11308, EC 3.2.1.4). Catalysed by endoglucanase: EJC50_20435.
Starch <=> Dextrin + Maltose (R02112, EC 3.2.1.133). Catalysed by cyclomaltodextrinase / maltogenic alpha-amylase / neopullulanase: EJC50_25100.
Maltose => D-Glucose. Maltose + H2O <=> 2 D-Glucose (R00028, EC 3.2.1.20). Catalysed by alpha-glucosidase: EJC50_18120.
Maltose => Maltose 6'-phosphate. Protein N(pi)-phospho-L-histidine + Maltose <=> Protein histidine + Maltose 6'-phosphate (R04111, EC 2.7.1.208). Catalysed by sugar PTS system EIIA component: EJC50_02355.
Cyclomaltodextrin => Maltodextrin. Cyclomaltodextrin + H2O <=> Maltodextrin (R03122, EC 3.2.1.54). Catalysed by cyclomaltodextrinase / maltogenic alpha-amylase / neopullulanase: EJC50_25100.
Maltodextrin => Maltose. Maltodextrin + H2O <=> Maltose (R11262, EC 3.2.1.133). Catalysed by cyclomaltodextrinase / maltogenic alpha-amylase / neopullulanase: EJC50_25100.
Sucrose => D-Glucose + D-Fructose. Sucrose + H2O <=> D-Fructose + D-Glucose (R00801, EC 3.2.1.20, 3.2.1.26). Catalysed by alpha-glucosidase: EJC50_18120; beta-fructofuranosidase: EJC50_09935, EJC50_18675, EJC50_27150.
D-Fructose => D-Fructose 6-phosphate. ATP + D-Fructose <=> ADP + D-Fructose 6-phosphate (R00760, EC 2.7.1.4). Catalysed by fructokinase: EJC50_06020.
Sucrose 6-phosphate => D-Fructose + D-Glucose 6-phosphate. Sucrose 6-phosphate + H2O <=> D-Fructose + D-Glucose 6-phosphate (R03921, EC 3.2.1.26). Catalysed by beta-fructofuranosidase: EJC50_09935, EJC50_18675, EJC50_27150.
beta-D-Glucoside => D-Glucose. beta-D-Glucoside + H2O <=> D-Glucose + ROH (R03527, EC 3.2.1.21). Catalysed by beta-glucosidase: bglX; beta-glucosidase: EJC50_28145.

[Modules complete in this genome]
Glycogen biosynthesis, glucose-1P => glycogen/starch (M00854)
